Organism: Rattus norvegicus (translated from human by orthology)
Modification: phosphorylation
Evidence: text mining, prediction, high-throughput screens or automatic expansion of pathway diagrams; not curated as such by hand; the effect may be indirect

Proteins and sites reported downstream:
Gsk3b: Ser9 [Sparser; PMID 29399291]
Tbc1d1: Ser231 [Sparser; PMID 27467141]; Thr590 [Sparser; PMID 27467141]

Upstream protein: Stambp
Protein name: STAM-binding protein